Thiamine metabolism - Candidatus Nitrosotenuis sp. DW1
KEGG pathway niu00730
Organism: Candidatus Nitrosotenuis sp. DW1 (Prokaryotes > Archaea > Nitrososphaerota > Nitrosotenuis)
Genes are placed on KEGG's reference pathway by orthology. The organism may not use every step.
Class: Metabolism > Metabolism of cofactors and vitamins

Thiamine biosynthesis, archaea, AIR (+ NAD+) => TMP/TPP (module M00896, complete in this genome):
1) Glycine + NAD+ => ADP-5-ethyl-4-methylthiazole-2-carboxylate. NAD+ + Glycine + Hydrogen sulfide <=> Nicotinamide + ADP-5-ethyl-4-methylthiazole-2-carboxylate + 3 H2O (R12026, EC 2.4.2.59). Catalysed by sulfide-dependent adenosine diphosphate thiazole synthase: DSQ19_03795.
2) ADP-5-ethyl-4-methylthiazole-2-carboxylate => 2-(2-Carboxy-4-methylthiazol-5-yl)ethyl phosphate. Reaction R10711. No gene is listed for this step.
3) New starting compound: Aminoimidazole ribotide => 4-Amino-2-methyl-5-(phosphooxymethyl)pyrimidine. Aminoimidazole ribotide + S-Adenosyl-L-methionine <=> 4-Amino-2-methyl-5-(phosphooxymethyl)pyrimidine + 5'-Deoxyadenosine + L-Methionine + Formate + CO (R03472, EC 4.1.99.17). Catalysed by phosphomethylpyrimidine synthase: DSQ19_02780.
4) 4-Amino-2-methyl-5-(phosphooxymethyl)pyrimidine => 4-Amino-5-hydroxymethyl-2-methylpyrimidine diphosphate. ATP + 4-Amino-2-methyl-5-(phosphooxymethyl)pyrimidine <=> ADP + 4-Amino-5-hydroxymethyl-2-methylpyrimidine diphosphate (R04509, EC 2.7.4.7). Catalysed by hydroxymethylpyrimidine kinase / phosphomethylpyrimidine kinase / thiamine-phosphate diphosphorylase: thiD (DSQ19_02775).
5) 4-Amino-5-hydroxymethyl-2-methylpyrimidine diphosphate + 2-(2-Carboxy-4-methylthiazol-5-yl)ethyl phosphate => Thiamin monophosphate. 4-Amino-5-hydroxymethyl-2-methylpyrimidine diphosphate + 2-(2-Carboxy-4-methylthiazol-5-yl)ethyl phosphate <=> Thiamin monophosphate + Diphosphate + CO2 (R10712, EC 2.5.1.3). Catalysed by hydroxymethylpyrimidine kinase / phosphomethylpyrimidine kinase / thiamine-phosphate diphosphorylase: thiD.
6) Thiamin monophosphate => Thiamin diphosphate. ATP + Thiamin monophosphate <=> ADP + Thiamin diphosphate (R00617, EC 2.7.4.16). Catalysed by thiamine-monophosphate kinase: thiL (DSQ19_08105).

Thiamine salvage pathway, HMP/HET => TMP (module M00899, partly present):
1) 5-(2-Hydroxyethyl)-4-methylthiazole => 4-Methyl-5-(2-phosphooxyethyl)thiazole. Reaction R04448. No gene is listed for this step.
2) New starting compound: 4-Amino-5-hydroxymethyl-2-methylpyrimidine => 4-Amino-2-methyl-5-(phosphooxymethyl)pyrimidine. ATP + 4-Amino-5-hydroxymethyl-2-methylpyrimidine <=> ADP + 4-Amino-2-methyl-5-(phosphooxymethyl)pyrimidine (R03471, EC 2.7.1.49). Catalysed by hydroxymethylpyrimidine kinase / phosphomethylpyrimidine kinase / thiamine-phosphate diphosphorylase: thiD.
3) 4-Amino-2-methyl-5-(phosphooxymethyl)pyrimidine => 4-Amino-5-hydroxymethyl-2-methylpyrimidine diphosphate. Reaction R04509 (thiD), as in step 4 of module M00896.
4) 4-Amino-5-hydroxymethyl-2-methylpyrimidine diphosphate + 4-Methyl-5-(2-phosphooxyethyl)thiazole => Thiamin monophosphate. 4-Amino-5-hydroxymethyl-2-methylpyrimidine diphosphate + 4-Methyl-5-(2-phosphooxyethyl)thiazole <=> Diphosphate + Thiamin monophosphate (R03223, EC 2.5.1.3). Catalysed by hydroxymethylpyrimidine kinase / phosphomethylpyrimidine kinase / thiamine-phosphate diphosphorylase: thiD.

Further reactions:
* Thiamin diphosphate => Thiamin triphosphate. Thiamin diphosphate + ADP <=> Thiamin triphosphate + AMP (R11319, EC 2.7.4.3). Catalysed by adenylate kinase: DSQ19_02110.
* [Enzyme]-cysteine + L-Cysteine => [Enzyme]-S-sulfanylcysteine. [Enzyme]-cysteine + L-Cysteine <=> [Enzyme]-S-sulfanylcysteine + L-Alanine (R07460, EC 2.8.1.7). Catalysed by cysteine desulfurase: DSQ19_01875.

Modules complete in this genome:
* Thiamine biosynthesis, archaea, AIR (+ NAD+) => TMP/TPP (M00896)
